Organism: Pyronema omphalodes CBS 100304. Proteins placed by automatic annotation (unreviewed entries).

Sub-pathway: succinate from succinyl-CoA (ligase route)
Step 1 of 1: succinate--CoA ligase (ADP-forming) (EC 6.2.1.5). Genes: PCON_11601 (U4L4L8), PCON_11034 (U4LI36)
  succinate + ATP + CoA = succinyl-CoA + ADP + phosphate [RHEA:17661]

Sub-pathway: fumarate from succinate (eukaryal route)
Step 1 of 1: succinate dehydrogenase (EC 1.3.5.1). Genes: PCON_01995 (U4KU36), PCON_08516 (U4L0Q7)
  a quinone + succinate = fumarate + a quinol [RHEA:40523]

Pathway: tricarboxylic acid cycle (carbohydrate metabolism) in Pyronema omphalodes CBS 100304.
